Pentose and glucuronate interconversion in Brucella abortus 2308

Class: Carbohydrate metabolism. Proteins placed by automatic annotation (unreviewed entries).

Member: mannonate dehydratase (EC 4.2.1.8). Genes: uxuA (BAB2_0422, Q2YJ43)
  D-mannonate = 2-dehydro-3-deoxy-D-gluconate + H2O [RHEA:20097]
